Purine nucleoside salvage in Candidatus Enterococcus testudinis

Class: Purine metabolism. Proteins placed by automatic annotation (unreviewed entries).

Member: purine-nucleoside phosphorylase (EC 2.4.2.1). Genes: A5886_000263 (A0A242A3L1)
  a purine 2'-deoxy-D-ribonucleoside + phosphate = a purine nucleobase + 2-deoxy-alpha-D-ribose 1-phosphate [RHEA:36431]
